A KEGG organism pathway
Organism: Massilia forsythiae (Prokaryotes > Bacteria > Betaproteobacteria > Massilia)
Projected from a reference pathway through KEGG orthologs, so not all of it need apply to this organism.
Only part of this genome's gene assignments is listed here.

## Reactions
* D-Glucose 1-phosphate => dTDP-glucose. dTTP + D-Glucose 1-phosphate <=> Diphosphate + dTDP-glucose (R02328, EC 2.7.7.24). Catalysed by glucose-1-phosphate thymidylyltransferase: rfbA (HH212_13450).
* dTDP-glucose => dTDP-4-oxo-6-deoxy-D-glucose. dTDP-glucose <=> dTDP-4-oxo-6-deoxy-D-glucose + H2O (R06513, EC 4.2.1.46). Catalysed by dTDP-glucose 4,6-dehydratase: rfbB (HH212_13440).

Name of this pathway: Acarbose and validamycin biosynthesis - Massilia forsythiae
KEGG pathway mfy00525
Class: Metabolism > Biosynthesis of other secondary metabolites
